Organism: Brassica napus
Source: MapMan bin assignment (PLAZA 5.0)

Genes assigned to this bin (2):
- A04p11420
- C04p45110

MapMan bin: Protein modification > glycosylation > N-linked glycosylation > dolichol-phosphate-linked oligosaccharide precursor assembly > alpha-1,3-glucosyltransferase (ALG6)
Identifier: 18.1.1.4.9
Parent bin: Protein modification > glycosylation > N-linked glycosylation > dolichol-phosphate-linked oligosaccharide precursor assembly
